# Cell wall organisation > Casparian strip formation > lignin polymerization scaffold protein (CASP)

Organism: Brassica oleracea
Source: MapMan bin assignment (PLAZA 5.0)

Genes assigned to this bin (12):
- BolC1t05308H
- BolC3t13305H
- BolC3t14733H
- BolC3t15535H
- BolC3t16761H
- BolC4t22849H
- BolC4t22850H
- BolC4t27204H
- BolC4t27998H
- BolC5t34307H
- BolC8t52149H
- BolC9t59021H

Identifier: 21.10.3
Parent bin: Cell wall organisation > Casparian strip formation
